Organism: Aspergillus eucalypticola CBS 122712. Proteins placed by automatic annotation (unreviewed entries).

Other members. Genes: BO83DRAFT_374805 (A0A317WAC2)

Pathway: L-alanine degradation via transaminase pathway (amino-acid degradation) in Aspergillus eucalypticola CBS 122712.
